A KEGG organism pathway
Organism: Porphyromonas cangingivalis (Prokaryotes > Bacteria > Bacteroidota > Porphyromonas)
Derived from the reference map by orthology, which does not show that the pathway is active here.

## Reaction sequence 1
1) 3-Phospho-D-glycerate => 3-Phosphonooxypyruvate. 3-Phospho-D-glycerate + NAD+ <=> 3-Phosphonooxypyruvate + NADH + H+ (R01513, EC 1.1.1.95). Catalysed by D-3-phosphoglycerate dehydrogenase / 2-oxoglutarate reductase: serA (NCTC12856_00156).
2) 3-Phosphonooxypyruvate => O-Phospho-L-serine. O-Phospho-L-serine + 2-Oxoglutarate <=> 3-Phosphonooxypyruvate + L-Glutamate (R04173, EC 2.6.1.52). Catalysed by phosphoserine aminotransferase: serC (NCTC12856_00157).
3) O-Phospho-L-serine => L-Serine. O-Phospho-L-serine + H2O <=> L-Serine + Orthophosphate (R00582, EC 3.1.3.3). Catalysed by phosphoserine phosphatase: serB (NCTC12856_01348).

## Reaction sequence 2 (genes listed for only part of it)
1) D-Ribulose 5-phosphate + Formaldehyde => D-arabino-Hex-3-ulose 6-phosphate. Reaction R05338. No gene is listed for this step.
2) D-arabino-Hex-3-ulose 6-phosphate => D-Fructose 6-phosphate. Reaction R05339. No gene is listed for this step.
3) D-Fructose 6-phosphate => D-Fructose 1,6-bisphosphate. ATP + D-Fructose 6-phosphate <=> ADP + D-Fructose 1,6-bisphosphate (R00756, EC 2.7.1.11). Catalysed by ATP-dependent phosphofructokinase / diphosphate-dependent phosphofructokinase: pfp (NCTC12856_00946).
4) D-Fructose 1,6-bisphosphate <=> D-Glyceraldehyde 3-phosphate. D-Fructose 1,6-bisphosphate <=> Glycerone phosphate + D-Glyceraldehyde 3-phosphate (R01068, EC 4.1.2.13). Catalysed by fructose-bisphosphate aldolase, class II: fda (NCTC12856_00428).

## Further reactions
* Glycine => L-Serine. 5,10-Methylenetetrahydrofolate + Glycine + H2O <=> Tetrahydrofolate + L-Serine (R00945, EC 2.1.2.1). Catalysed by glycine hydroxymethyltransferase: glyA (NCTC12856_01313).
* 2-Phospho-D-glycerate <=> Phosphoenolpyruvate. 2-Phospho-D-glycerate <=> Phosphoenolpyruvate + H2O (R00658, EC 4.2.1.11). Catalysed by enolase 1/2/3: eno (NCTC12856_00100).
* Oxaloacetate => (S)-Malate. (S)-Malate + NAD+ <=> Oxaloacetate + NADH + H+ (R00342, EC 1.1.1.37). Catalysed by malate dehydrogenase: mdh (NCTC12856_00676), ldhB (NCTC12856_00815).
* Acetate <=> Acetyl phosphate. ATP + Acetate <=> ADP + Acetyl phosphate (R00315, EC 2.7.2.1). Catalysed by acetate kinase: ackA (NCTC12856_01524).
* Acetyl phosphate <=> Acetyl-CoA. Acetyl-CoA + Orthophosphate <=> CoA + Acetyl phosphate (R00230, EC 2.3.1.8). Catalysed by phosphate acetyltransferase: pta (NCTC12856_01523).
* (2R)-O-Phospho-3-sulfolactate => (2R)-3-Sulfolactate. (2R)-O-Phospho-3-sulfolactate + H2O <=> (2R)-3-Sulfolactate + Orthophosphate (R05789, EC 3.1.3.71). Catalysed by 2-phosphosulfolactate phosphatase: comB (NCTC12856_00862).
* (2R)-3-Sulfolactate => 3-Sulfopyruvate. (2R)-3-Sulfolactate + NAD+ <=> 3-Sulfopyruvate + NADH + H+ (R07136, EC 1.1.1.37). Catalysed by malate dehydrogenase: mdh, ldhB.
* D-Fructose 1,6-bisphosphate => D-Fructose 6-phosphate. D-Fructose 1,6-bisphosphate + H2O <=> D-Fructose 6-phosphate + Orthophosphate (R00762, EC 3.1.3.11). Catalysed by fructose-1,6-bisphosphatase III: fbp_2 (NCTC12856_00979).
* L-Serine => 5,10-Methylenetetrahydromethanopterin. L-Serine + 5,6,7,8-Tetrahydromethanopterin <=> 5,10-Methylenetetrahydromethanopterin + Glycine + H2O (R09099, EC 2.1.2.1). Catalysed by glycine hydroxymethyltransferase: glyA.
* 2-Phospho-D-glycerate <=> 3-Phospho-D-glycerate (R01518, EC 5.4.2.11). Catalysed by 2,3-bisphosphoglycerate-dependent phosphoglycerate mutase: gpmA (NCTC12856_01402); 2,3-bisphosphoglycerate-dependent phosphoglycerate mutase: NCTC12856_00606.

Name of this pathway: Methane metabolism - Porphyromonas cangingivalis
KEGG pathway pcag00680
Class: Metabolism > Energy metabolism

## Modules complete in this genome
* Serine biosynthesis, glycerate-3P => serine (M00020)
